Pyridoxal 5'-phosphate salvage in Planotetraspora phitsanulokensis

Class: Cofactor metabolism. Proteins placed by automatic annotation (unreviewed entries).

Sub-pathway: pyridoxal 5'-phosphate from pyridoxine 5'-phosphate
Step 1 of 1: pyridoxal 5'-phosphate synthase (EC 1.4.3.5). Genes: pdxH_1 (Pph01_56400, A0A8J3U9I8)
  pyridoxine 5'-phosphate + O2 = pyridoxal 5'-phosphate + H2O2 [RHEA:15149]
  pyridoxamine 5'-phosphate + O2 + H2O = pyridoxal 5'-phosphate + H2O2 + NH4(+) [RHEA:15817]
